A KEGG organism pathway
Organism: Baekduia alba (Prokaryotes > Bacteria > Actinomycetota > Baekduia)
Derived from the reference map by orthology, which does not show that the pathway is active here.

[Genes]
  DSM104299_02755: hypothetical protein [K00232; EC 1.3.3.6]
  lcfB_1 (DSM104299_00900): Long-chain-fatty-acid--CoA ligase [K01897; EC 6.2.1.3]
  lcfB_2 (DSM104299_01284): Long-chain-fatty-acid--CoA ligase [K01897; EC 6.2.1.3]
  lcfB_3 (DSM104299_02753): Long-chain-fatty-acid--CoA ligase [K01897; EC 6.2.1.3]
  DSM104299_04826: Long-chain-fatty-acid--CoA ligase FadD15 [K01897; EC 6.2.1.3]
  nudC (DSM104299_03757): NADH pyrophosphatase [K03426; EC 3.6.1.22]
  DSM104299_00631: hypothetical protein [K00803; EC 2.5.1.26]
  DSM104299_02118: hypothetical protein [K00803; EC 2.5.1.26]
  DSM104299_03615: hypothetical protein [K00803; EC 2.5.1.26]
  DSM104299_05197: putative FAD-linked oxidoreductase [K00803; EC 2.5.1.26]
  pucG (DSM104299_00654): (S)-ureidoglycine--glyoxylate transaminase [K00830; EC 2.6.1.44, 2.6.1.45, 2.6.1.51]
  icd (DSM104299_01047): Isocitrate dehydrogenase [NADP] [K00031; EC 1.1.1.42]
  yngG_1 (DSM104299_03849): Hydroxymethylglutaryl-CoA lyase YngG [K01640; EC 4.1.3.4]
  katA (DSM104299_04945): Catalase [K03781; EC 1.11.1.6]
  sodA_1 (DSM104299_02692): Superoxide dismutase [Mn] [K04564; EC 1.15.1.1]
  sodA_2 (DSM104299_05464): Superoxide dismutase [Mn] [K04564; EC 1.15.1.1]

Name of this pathway: Peroxisome - Baekduia alba
KEGG pathway bala04146
Class: Cellular Processes > Transport and catabolism

Peroxisomes are essential organelles that play a key role in redox signalling and lipid homeostasis. They contribute to many crucial metabolic processes such as fatty acid oxidation, biosynthesis of ether lipids and free radical detoxification. The biogenesis of peroxisomes starts with the early peroxins PEX3, PEX16 and PEX19 and proceeds via several steps. The import of membrane proteins into peroxisomes needs PEX19 for recognition, targeting and insertion via docking at PEX3. Matrix proteins in the cytosol are recognized by peroxisomal targeting signals (PTS) and transported to the docking complex at the peroxisomal membrane. Peroxisomes' deficiencies lead to severe and often fatal inherited peroxisomal disorders (PD). PDs are usually classified in two groups. The first group is disorders of peroxisome biogenesis which include Zellweger syndrome, and the second group is single peroxisomal enzyme deficiencies.
